Organism: Sequoiadendron giganteum
Source: MapMan bin assignment (PLAZA 5.0)

Genes assigned to this bin (4):
SEGI_40209, SEGI_33821, SEGI_39927, SEGI_29045

MapMan bin: Solute transport > carrier-mediated transport > VIT family > metal cation transporter (VIT)
Identifier: 24.2.12.1
Parent bin: Solute transport > carrier-mediated transport > VIT family
